Organism: Punica granatum
Source: MapMan bin assignment (PLAZA 5.0)

TWS-precursor polypeptide (2):
PGR031G3267, PGR083G0410

Polypeptide (1):
PGR042G3893

Receptor (2):
PGR044G1443, PGR004G0705

MapMan bin: Phytohormone action > signalling peptides > NCRP (non-cysteine-rich-peptide) category > CIF-peptide activity
Identifier: 11.10.1.4
Parent bin: Phytohormone action > signalling peptides > NCRP (non-cysteine-rich-peptide) category
Child terms with annotated genes: Phytohormone action > signalling peptides > NCRP (non-cysteine-rich-peptide) category > CIF-peptide activity > TWS-precursor polypeptide (TWS1) (2); Phytohormone action > signalling peptides > NCRP (non-cysteine-rich-peptide) category > CIF-peptide activity > CIF-precursor polypeptide (1); Phytohormone action > signalling peptides > NCRP (non-cysteine-rich-peptide) category > CIF-peptide activity > CIF/TWS1-peptide receptor (GSO) (2)
